Organism: Fusarium oxysporum f. sp. raphani 54005. Proteins placed by automatic annotation (unreviewed entries).

Sub-pathway: 3,4-dihydroxybenzoate from 3-dehydroquinate
Step 1 of 2: 3-dehydroquinate dehydratase (EC 4.2.1.10). Genes: qutE (FOQG_10333, X0C429)
  3-dehydroquinate = 3-dehydroshikimate + H2O [RHEA:21096]

Pathway: 3,4-dihydroxybenzoate biosynthesis (aromatic compound metabolism) in Fusarium oxysporum f. sp. raphani 54005.
